Pathway: Tryptophan metabolism - Oceanicola sp. D3
KEGG pathway ocd00380
Organism: Oceanicola sp. D3 (Prokaryotes > Bacteria > Alphaproteobacteria > Oceanicola)
Projected from a reference pathway through KEGG orthologs, so not all of it need apply to this organism.
Only part of this genome's gene assignments is listed here.
Class: Metabolism > Amino acid metabolism

Reactions
L-Formylkynurenine => L-Kynurenine. L-Formylkynurenine + H2O <=> Formate + L-Kynurenine (R01959, EC 3.5.1.9). Catalysed by arylformamidase: FHY55_16380.
3-Hydroxy-L-kynurenine => 3-Hydroxyanthranilate. 3-Hydroxy-L-kynurenine + H2O <=> 3-Hydroxyanthranilate + L-Alanine (R02668, EC 3.7.1.3). Catalysed by kynureninase: kynU (FHY55_06895).
2-Aminomuconate semialdehyde => 2-Aminomuconate. 2-Aminomuconate semialdehyde + NAD+ + H2O <=> 2-Aminomuconate + H+ + NADH (R03889, EC 1.2.1.32). Catalysed by aminomuconate-semialdehyde/2-hydroxymuconate-6-semialdehyde dehydrogenase: FHY55_16240.
3-Hydroxyanthranilate => Cinnavalininate. 2 3-Hydroxyanthranilate + 4 Oxygen <=> Cinnavalininate + 2 Superoxide + 2 Hydrogen peroxide + 2 H+ (R02670, EC 1.11.1.21, 1.11.1.6). Catalysed by catalase: FHY55_03455; catalase-peroxidase: katG (FHY55_19625).
Indole-3-acetaldehyde => Indole-3-acetate. Indole-3-acetaldehyde + NAD+ + H2O <=> Indole-3-acetate + NADH + H+ (R02678, EC 1.2.1.3). Catalysed by aldehyde dehydrogenase (NAD+): FHY55_06050, FHY55_16375.
(Indol-3-yl)acetamide => Indole-3-acetate. (Indol-3-yl)acetamide + H2O <=> Indole-3-acetate + Ammonia (R03096, EC 3.5.1.4). Catalysed by amidase: FHY55_08175, FHY55_15885.
L-Formylkynurenine => Formylanthranilate. L-Formylkynurenine + H2O <=> Formylanthranilate + L-Alanine (R03936, EC 3.7.1.3). Catalysed by kynureninase: kynU.
Formylanthranilate => Anthranilate. Formylanthranilate + H2O <=> Formate + Anthranilate (R00988, EC 3.5.1.9). Catalysed by arylformamidase: FHY55_16380.
L-Kynurenine => Anthranilate. L-Kynurenine + H2O <=> Anthranilate + L-Alanine (R00987, EC 3.7.1.3). Catalysed by kynureninase: kynU.
2-Oxoadipate => Glutaryl-CoA. 2-Oxoadipate + CoA + NAD+ <=> Glutaryl-CoA + CO2 + NADH + H+ (R01933, EC 1.2.1.-). Catalysed by dihydrolipoyl dehydrogenase: lpdA (FHY55_05780), lpdA (FHY55_08235); 2-oxoglutarate dehydrogenase E2 component (dihydrolipoamide succinyltransferase): odhB (FHY55_05795).
Glutaryl-CoA => Crotonoyl-CoA. Glutaryl-CoA + Electron-transferring flavoprotein <=> Crotonoyl-CoA + Reduced electron-transferring flavoprotein + CO2 (R02488, EC 1.3.8.6). Catalysed by glutaryl-CoA dehydrogenase: FHY55_13430.
Crotonoyl-CoA => (S)-3-Hydroxybutanoyl-CoA. (S)-3-Hydroxybutanoyl-CoA <=> Crotonoyl-CoA + H2O (R03026, EC 4.2.1.17). Catalysed by 3-hydroxyacyl-CoA dehydrogenase / enoyl-CoA hydratase / 3-hydroxybutyryl-CoA epimerase: FHY55_03695.
(S)-3-Hydroxybutanoyl-CoA => Acetoacetyl-CoA. (S)-3-Hydroxybutanoyl-CoA + NAD+ <=> Acetoacetyl-CoA + NADH + H+ (R01975, EC 1.1.1.35). Catalysed by 3-hydroxyacyl-CoA dehydrogenase / enoyl-CoA hydratase / 3-hydroxybutyryl-CoA epimerase: FHY55_03695.
Acetoacetyl-CoA => Acetyl-CoA. 2 Acetyl-CoA <=> CoA + Acetoacetyl-CoA (R00238, EC 2.3.1.9). Catalysed by acetyl-CoA C-acetyltransferase: FHY55_00045, FHY55_03715, FHY55_13885, FHY55_15375, FHY55_18100, FHY55_18570.
5-Hydroxy-N-formylkynurenine => 5-Hydroxykynurenine. 5-Hydroxy-N-formylkynurenine + H2O <=> 5-Hydroxykynurenine + Formate (R04911, EC 3.5.1.9). Catalysed by arylformamidase: FHY55_16380.
5-Hydroxyindoleacetaldehyde => 5-Hydroxyindoleacetate. 5-Hydroxyindoleacetaldehyde + NAD+ + H2O <=> 5-Hydroxyindoleacetate + H+ + NADH (R04903, EC 1.2.1.3). Catalysed by aldehyde dehydrogenase (NAD+): FHY55_06050, FHY55_16375.
